# Tryptophan metabolism - Streptomyces fradiae
KEGG pathway sfb00380
Organism: Streptomyces fradiae (Prokaryotes > Bacteria > Actinomycetota > Streptomyces)
Derived from the reference map by orthology, which does not show that the pathway is active here.
Only part of this genome's gene assignments is listed here.
Class: Metabolism > Amino acid metabolism

Reactions
* L-Tryptophan => L-Formylkynurenine. L-Tryptophan + Oxygen <=> L-Formylkynurenine (R00678, EC 1.13.11.11). Catalysed by tryptophan 2,3-dioxygenase: CP974_16050.
* 3-Hydroxy-L-kynurenine => 3-Hydroxyanthranilate. 3-Hydroxy-L-kynurenine + H2O <=> 3-Hydroxyanthranilate + L-Alanine (R02668, EC 3.7.1.3). Catalysed by kynureninase: kynU (CP974_16055).
* 3-Hydroxyanthranilate => Cinnavalininate. 2 3-Hydroxyanthranilate + 4 Oxygen <=> Cinnavalininate + 2 Superoxide + 2 Hydrogen peroxide + 2 H+ (R02670, EC 1.11.1.6). Catalysed by catalase: CP974_01110, CP974_20740, CP974_24890.
* Indole-3-acetaldehyde => Indole-3-acetate. Indole-3-acetaldehyde + NAD+ + H2O <=> Indole-3-acetate + NADH + H+ (R02678, EC 1.2.1.3). Catalysed by aldehyde dehydrogenase (NAD+): CP974_04935, CP974_16770, CP974_19425.
* (Indol-3-yl)acetamide => Indole-3-acetate. (Indol-3-yl)acetamide + H2O <=> Indole-3-acetate + Ammonia (R03096, EC 3.5.1.4). Catalysed by amidase: CP974_26005, CP974_26160, CP974_28730.
* L-Formylkynurenine => Formylanthranilate. L-Formylkynurenine + H2O <=> Formylanthranilate + L-Alanine (R03936, EC 3.7.1.3). Catalysed by kynureninase: kynU.
* L-Kynurenine => Anthranilate. L-Kynurenine + H2O <=> Anthranilate + L-Alanine (R00987, EC 3.7.1.3). Catalysed by kynureninase: kynU.
* 2-Oxoadipate => Glutaryl-CoA. 2-Oxoadipate + CoA + NAD+ <=> Glutaryl-CoA + CO2 + NADH + H+ (R01933, EC 1.2.1.-). Catalysed by dihydrolipoyl dehydrogenase: lpdA (CP974_07465), lpdA (CP974_15195).
* Glutaryl-CoA => Crotonoyl-CoA. Glutaryl-CoA + Electron-transferring flavoprotein <=> Crotonoyl-CoA + Reduced electron-transferring flavoprotein + CO2 (R02488, EC 1.3.8.6). Catalysed by glutaryl-CoA dehydrogenase: CP974_05045.
* Crotonoyl-CoA => (S)-3-Hydroxybutanoyl-CoA. (S)-3-Hydroxybutanoyl-CoA <=> Crotonoyl-CoA + H2O (R03026, EC 4.2.1.17). Catalysed by enoyl-CoA hydratase: CP974_21785; 3-hydroxyacyl-CoA dehydrogenase / enoyl-CoA hydratase / 3-hydroxybutyryl-CoA epimerase: CP974_26770.
* (S)-3-Hydroxybutanoyl-CoA => Acetoacetyl-CoA. (S)-3-Hydroxybutanoyl-CoA + NAD+ <=> Acetoacetyl-CoA + NADH + H+ (R01975, EC 1.1.1.35). Catalysed by 3-hydroxyacyl-CoA dehydrogenase / enoyl-CoA hydratase / 3-hydroxybutyryl-CoA epimerase: CP974_26770.
* Acetoacetyl-CoA => Acetyl-CoA. 2 Acetyl-CoA <=> CoA + Acetoacetyl-CoA (R00238, EC 2.3.1.9). Catalysed by acetyl-CoA C-acetyltransferase: CP974_11600, CP974_21555, CP974_26765.
* 5-Hydroxyindoleacetaldehyde => 5-Hydroxyindoleacetate. 5-Hydroxyindoleacetaldehyde + NAD+ + H2O <=> 5-Hydroxyindoleacetate + H+ + NADH (R04903, EC 1.2.1.3). Catalysed by aldehyde dehydrogenase (NAD+): CP974_04935, CP974_16770, CP974_19425.
